Organism: Paraburkholderia largidicola. Proteins placed by automatic annotation (unreviewed entries).

Sub-pathway: malonyl-CoA from acetyl-CoA
Step 1 of 1: biotin carboxylase (EC 6.3.4.14). Genes: accC (PPGU16_27730, A0A7I8BLR5)
  N(6)-biotinyl-L-lysyl-[protein] + hydrogencarbonate + ATP = N(6)-carboxybiotinyl-L-lysyl-[protein] + ADP + phosphate + H(+) [RHEA:13501]
Step 1 of 1: acetyl-CoA carboxytransferase (EC 2.1.3.15). Genes: accA (PPGU16_12190, A0A7I8BHM3), accD (PPGU16_51150, A0A7I8BUW9)
  N(6)-carboxybiotinyl-L-lysyl-[protein] + acetyl-CoA = N(6)-biotinyl-L-lysyl-[protein] + malonyl-CoA [RHEA:54728]

Pathway: malonyl-CoA biosynthesis (lipid metabolism) in Paraburkholderia largidicola.
